Organism: Secale cereale
Source: MapMan bin assignment (PLAZA 5.0)

Genes assigned to this bin (1):
- GWHGASIY007128

MapMan bin: Protein modification > phosphorylation > protein kinase (Haspin)
Identifier: 18.4.11
Parent bin: Protein modification > phosphorylation
